A KEGG organism pathway
Organism: Pseudomonas paraeruginosa PA7 (Prokaryotes > Bacteria > other Gammaproteobacteria > Pseudomonas)
Derived from the reference map by orthology, which does not show that the pathway is active here.

Reactions:
  5-Oxoproline => L-Glutamate. ATP + 5-Oxoproline + 2 H2O <=> ADP + Orthophosphate + L-Glutamate (R00251, EC 3.5.2.9). Catalysed by 5-oxoprolinase (ATP-hydrolysing) subunit A: PSPA7_0595, PSPA7_3199, PSPA7_5125; 5-oxoprolinase (ATP-hydrolysing) subunit B: PSPA7_3200, PSPA7_5124; 5-oxoprolinase (ATP-hydrolysing) subunit C: PSPA7_3201.
  Glutathione => Cys-Gly + L-Glutamate. Glutathione + H2O <=> Cys-Gly + L-Glutamate (R00494, EC 3.4.19.13). Catalysed by gamma-glutamyltranspeptidase / glutathione hydrolase: PSPA7_0244, ggt2 (PSPA7_0455), ggt1 (PSPA7_4047).
  Glutathione + L-Amino acid => (5-L-Glutamyl)-L-amino acid + Cys-Gly. Glutathione + L-Amino acid <=> Cys-Gly + (5-L-Glutamyl)-L-amino acid (R01262, EC 2.3.2.2). Catalysed by gamma-glutamyltranspeptidase / glutathione hydrolase: PSPA7_0244, ggt2, ggt1.
  R-S-Glutathione => R-S-Cysteinylglycine + L-Glutamate. R-S-Glutathione + H2O <=> R-S-Cysteinylglycine + L-Glutamate (R03916, EC 2.3.2.2). Catalysed by gamma-glutamyltranspeptidase / glutathione hydrolase: PSPA7_0244, ggt2, ggt1.

The pathway described above: Glutathione metabolism - Pseudomonas paraeruginosa PA7
KEGG pathway pap00480
Class: Metabolism > Metabolism of other amino acids

Modules complete in this genome:
  Glutathione biosynthesis, glutamate => glutathione (M00118)
